# Coenzyme metabolism > coenzyme A biosynthesis > phosphopantothenoylcysteine synthetase

Organism: Carica papaya
Source: MapMan bin assignment (PLAZA 5.0)

Genes assigned to this bin (1):
- Cpa.g.sc49.114

Identifier: 7.4.3
Parent bin: Coenzyme metabolism > coenzyme A biosynthesis
